L-arginine biosynthesis in Hallerella succinigenes

Class: Amino-acid biosynthesis. Proteins placed by automatic annotation (unreviewed entries).

Sub-pathway: N(2)-acetyl-L-ornithine from L-glutamate
Step 1 of 4: amino-acid N-acetyltransferase (EC 2.3.1.1). Genes: BGX16_0679 (A0A2M9A528)
  L-glutamate + acetyl-CoA = N-acetyl-L-glutamate + CoA + H(+) [RHEA:24292]
Step 1 of 4: amino-acid N-acetyltransferase (EC 2.3.1.1); glutamate N-acetyltransferase (EC 2.3.1.35). Genes: argJ (BGX16_2093, A0A2M9A8Z0)
  L-glutamate + acetyl-CoA = N-acetyl-L-glutamate + CoA + H(+) [RHEA:24292]
  N(2)-acetyl-L-ornithine + L-glutamate = N-acetyl-L-glutamate + L-ornithine [RHEA:15349]
Step 2 of 4: acetylglutamate kinase (EC 2.7.2.8). Genes: argB (BGX16_1523, A0A2M9A754)
  N-acetyl-L-glutamate + ATP = N-acetyl-L-glutamyl 5-phosphate + ADP [RHEA:14629]
Step 3 of 4: N-acetyl-gamma-glutamyl-phosphate reductase (EC 1.2.1.38). Genes: argC (BGX16_0235, A0A2M9A3W2)
  N-acetyl-L-glutamate 5-semialdehyde + phosphate + NADP(+) = N-acetyl-L-glutamyl 5-phosphate + NADPH + H(+) [RHEA:21588]

Sub-pathway: carbamoyl phosphate from bicarbonate
Step 1 of 1: carbamoyl-phosphate synthase (glutamine-hydrolyzing) (EC 6.3.5.5). Genes: carA (BGX16_1534, A0A2M9A759)
  hydrogencarbonate + L-glutamine + 2 ATP + H2O = carbamoyl phosphate + L-glutamate + 2 ADP + phosphate + 2 H(+) [RHEA:18633]
  L-glutamine + H2O = L-glutamate + NH4(+) [RHEA:15889]
Step 1 of 1: carbamoyl-phosphate synthase (glutamine-hydrolyzing) (EC 6.3.5.5); carbamoyl-phosphate synthase (ammonia) (EC 6.3.4.16). Genes: carB (BGX16_1533, A0A2M9A764)
  hydrogencarbonate + L-glutamine + 2 ATP + H2O = carbamoyl phosphate + L-glutamate + 2 ADP + phosphate + 2 H(+) [RHEA:18633]
  hydrogencarbonate + NH4(+) + 2 ATP = carbamoyl phosphate + 2 ADP + phosphate + 2 H(+) [RHEA:18029]

Sub-pathway: L-arginine from L-ornithine and carbamoyl phosphate
Step 2 of 3: argininosuccinate synthase (EC 6.3.4.5). Genes: argG (BGX16_0496, A0A2M9A4B3)
  L-citrulline + L-aspartate + ATP = 2-(N(omega)-L-arginino)succinate + AMP + diphosphate + H(+) [RHEA:10932]
Step 3 of 3: argininosuccinate lyase (EC 4.3.2.1). Genes: argH (BGX16_2049, A0A2M9A8I6)
  2-(N(omega)-L-arginino)succinate = fumarate + L-arginine [RHEA:24020]
